Isopentenyl diphosphate biosynthesis via DXP pathway in Bacteroides cellulosilyticus CL02T12C19

Class: Isoprenoid biosynthesis. Proteins placed by automatic annotation (unreviewed entries).

Sub-pathway: isopentenyl diphosphate from 1-deoxy-D-xylulose 5-phosphate
Step 1 of 6: 1-deoxy-D-xylulose-5-phosphate reductoisomerase (EC 1.1.1.267). Genes: dxr (HMPREF1062_02680, I9QP34)
  2-C-methyl-D-erythritol 4-phosphate + NADP(+) = 1-deoxy-D-xylulose 5-phosphate + NADPH + H(+) [RHEA:13717]
Step 2 of 6: 2-C-methyl-D-erythritol 4-phosphate cytidylyltransferase (EC 2.7.7.60). Genes: ispD (HMPREF1062_04809, I8VFZ8)
  2-C-methyl-D-erythritol 4-phosphate + CTP + H(+) = 4-CDP-2-C-methyl-D-erythritol + diphosphate [RHEA:13429]
Step 3 of 6: 4-(cytidine 5'-diphospho)-2-C-methyl-D-erythritol kinase (EC 2.7.1.148). Genes: ispE (HMPREF1062_03610, I8VNF5)
  4-CDP-2-C-methyl-D-erythritol + ATP = 4-CDP-2-C-methyl-D-erythritol 2-phosphate + ADP + H(+) [RHEA:18437]
Step 4 of 6: 2-C-methyl-D-erythritol 2,4-cyclodiphosphate synthase (EC 4.6.1.12). Genes: ispF (HMPREF1062_04715, I9EVU6)
  4-CDP-2-C-methyl-D-erythritol 2-phosphate = 2-C-methyl-D-erythritol 2,4-cyclic diphosphate + CMP [RHEA:23864]
Step 5 of 6: (E)-4-hydroxy-3-methylbut-2-enyl-diphosphate synthase (flavodoxin) (EC 1.17.7.3); (E)-4-hydroxy-3-methylbut-2-enyl-diphosphate synthase (ferredoxin) (EC 1.17.7.1). Genes: ispG (HMPREF1062_05677, I9PT21)
  (2E)-4-hydroxy-3-methylbut-2-enyl diphosphate + oxidized [flavodoxin] + H2O + 2 H(+) = 2-C-methyl-D-erythritol 2,4-cyclic diphosphate + reduced [flavodoxin] [RHEA:43604]
  (2E)-4-hydroxy-3-methylbut-2-enyl diphosphate + 2 oxidized [2Fe-2S]-[ferredoxin] + H2O = 2-C-methyl-D-erythritol 2,4-cyclic diphosphate + 2 reduced [2Fe-2S]-[ferredoxin] + H(+) [RHEA:26119]
Step 6 of 6: 4-hydroxy-3-methylbut-2-enyl diphosphate reductase (EC 1.17.7.4). Genes: ispH (HMPREF1062_05022, I9ETV9)
  dimethylallyl diphosphate + 2 oxidized [2Fe-2S]-[ferredoxin] + H2O = (2E)-4-hydroxy-3-methylbut-2-enyl diphosphate + 2 reduced [2Fe-2S]-[ferredoxin] + 2 H(+) [RHEA:24825]
  isopentenyl diphosphate + 2 oxidized [2Fe-2S]-[ferredoxin] + H2O = (2E)-4-hydroxy-3-methylbut-2-enyl diphosphate + 2 reduced [2Fe-2S]-[ferredoxin] + 2 H(+) [RHEA:24488]
